Biosynthesis of various plant secondary metabolites - Pseudomonas orientalis
KEGG pathway poi00999
Organism: Pseudomonas orientalis (Prokaryotes > Bacteria > other Gammaproteobacteria > Pseudomonas)
Derived from the reference map by orthology, which does not show that the pathway is active here.
Only part of this genome's gene assignments is listed here.
Class: Metabolism > Biosynthesis of other secondary metabolites

Reactions:
- cis-beta-D-Glucosyl-2-hydroxycinnamate => cis-2-Hydroxycinnamate. cis-beta-D-Glucosyl-2-hydroxycinnamate + H2O <=> cis-2-Hydroxycinnamate + D-Glucose (R04998, EC 3.2.1.21). Catalysed by beta-glucosidase: BOP93_16630.
